Citrate cycle (TCA cycle) in Psychrobacter glaciei
Subsystem of Psychrobacter_glaciei_S33_bc28_testmultiplegenomes (TheMEMOLab/SalmonMicrobialGenomeAtlas_SMGA), a genome-scale metabolic model of Psychrobacter glaciei. It holds 11 reactions and 12 genes.
The model file names no subsystems; reactions are grouped by the subsystem or pathway that their identifiers have in BiGG, VMH, KEGG or MetaCyc, so a group may be only a fragment of its pathway.

1. S malate NAD plus oxidoreductase (R_rxn00248), EC 1.1.1.299, 1.1.1.37
   NAD+ + L-Malate <-> H+ + NADH + Oxaloacetate  (cytosol)
   Genes: Psychrobacter_glaciei_S33_bc28__testmultiplegenomes.RAST.CDS.1253

2. acetyl CoA oxaloacetate C acetyltransferase thioester hydrolysing (R_rxn00256), EC 2.3.3.1, 2.3.3.16, 2.3.3.3
   H2O + Acetyl-CoA + Oxaloacetate -> H+ + CoA + Citrate  (cytosol)
   Genes: Psychrobacter_glaciei_S33_bc28__testmultiplegenomes.RAST.CDS.1879

3. citrate hydro lyase cis aconitate forming (R_rxn00974), EC 4.2.1.3, 4.2.1.4
   Citrate <-> H2O + Cis-Aconitate  (cytosol)
   Genes: Psychrobacter_glaciei_S33_bc28__testmultiplegenomes.RAST.CDS.1622 or Psychrobacter_glaciei_S33_bc28__testmultiplegenomes.RAST.CDS.2770

4. isocitrate hydro lyase cis aconitate forming (R_rxn01388), EC 4.2.1.3
   Isocitrate <-> H2O + Cis-Aconitate  (cytosol)
   Genes: Psychrobacter_glaciei_S33_bc28__testmultiplegenomes.RAST.CDS.1622 or Psychrobacter_glaciei_S33_bc28__testmultiplegenomes.RAST.CDS.2770

5. Succinate CoA ligase ADP forming (R_rxn00285), EC 6.2.1.5
   ATP + CoA + Succinate <-> ADP + Phosphate + Succinyl-CoA  (cytosol)
   Genes: Psychrobacter_glaciei_S33_bc28__testmultiplegenomes.RAST.CDS.1889 and Psychrobacter_glaciei_S33_bc28__testmultiplegenomes.RAST.CDS.1890

6. succinyl CoA enzyme N6 dihydrolipoyllysine S succinyltransferase (R_rxn01872), EC 2.3.1.61
   Succinyl-CoA + Dihydrolipoamide <-> CoA + S-Succinyldihydrolipoamide  (cytosol)
   Genes: Psychrobacter_glaciei_S33_bc28__testmultiplegenomes.RAST.CDS.1887

7. R03316 (R_rxn02376), EC 1.2.4.2
   3-Carboxy-1-hydroxypropyl-ThPP + Lipoamide <-> Thiamine diphosphate + S-Succinyldihydrolipoamide  (cytosol)
   Genes: Psychrobacter_glaciei_S33_bc28__testmultiplegenomes.RAST.CDS.1886 or Psychrobacter_glaciei_S33_bc28__testmultiplegenomes.RAST.CDS.1885

8. R00621 (R_rxn00441), EC 1.2.4.2
   H+ + Thiamine diphosphate + 2-Oxoglutarate -> CO2 + 3-Carboxy-1-hydroxypropyl-ThPP  (cytosol)
   Genes: Psychrobacter_glaciei_S33_bc28__testmultiplegenomes.RAST.CDS.1886 or Psychrobacter_glaciei_S33_bc28__testmultiplegenomes.RAST.CDS.1885

9. S malate hydro lyase fumarate forming (R_rxn00799), EC 4.2.1.2
   L-Malate <-> H2O + Fumarate  (cytosol)
   Genes: Psychrobacter_glaciei_S33_bc28__testmultiplegenomes.RAST.CDS.1079

10. Isocitrate NADP plus oxidoreductase (R_rxn01387), EC 1.1.1.42
   NADP+ + Isocitrate <-> H+ + NADPH + Oxalatosuccinate(3-)  (cytosol)
   Genes: Psychrobacter_glaciei_S33_bc28__testmultiplegenomes.RAST.CDS.2137 or Psychrobacter_glaciei_S33_bc28__testmultiplegenomes.RAST.CDS.2136

11. oxalosuccinate carboxy lyase 2 oxoglutarate forming (R_rxn00199), EC 1.1.1.42, 4.1.1.-
   H+ + Oxalatosuccinate(3-) -> CO2 + 2-Oxoglutarate  (cytosol)
   Genes: Psychrobacter_glaciei_S33_bc28__testmultiplegenomes.RAST.CDS.2136 or Psychrobacter_glaciei_S33_bc28__testmultiplegenomes.RAST.CDS.2137

Genes: Psychrobacter_glaciei_S33_bc28__testmultiplegenomes.RAST.CDS.2136, Psychrobacter_glaciei_S33_bc28__testmultiplegenomes.RAST.CDS.2137, Psychrobacter_glaciei_S33_bc28__testmultiplegenomes.RAST.CDS.1253, Psychrobacter_glaciei_S33_bc28__testmultiplegenomes.RAST.CDS.1879, Psychrobacter_glaciei_S33_bc28__testmultiplegenomes.RAST.CDS.1889, Psychrobacter_glaciei_S33_bc28__testmultiplegenomes.RAST.CDS.1890, Psychrobacter_glaciei_S33_bc28__testmultiplegenomes.RAST.CDS.1886, Psychrobacter_glaciei_S33_bc28__testmultiplegenomes.RAST.CDS.1885, Psychrobacter_glaciei_S33_bc28__testmultiplegenomes.RAST.CDS.1079, Psychrobacter_glaciei_S33_bc28__testmultiplegenomes.RAST.CDS.1622, Psychrobacter_glaciei_S33_bc28__testmultiplegenomes.RAST.CDS.2770, Psychrobacter_glaciei_S33_bc28__testmultiplegenomes.RAST.CDS.1887